Organism: Dibothriocephalus latus. Proteins placed by automatic annotation (unreviewed entries).

Sub-pathway: IMP from hypoxanthine
Step 1 of 1: hypoxanthine phosphoribosyltransferase (EC 2.4.2.8). Genes: DILT_LOCUS3715 (A0A3P6TPX2), DILT_LOCUS11093 (A0A3P7P4U7)
  IMP + diphosphate = hypoxanthine + 5-phospho-alpha-D-ribose 1-diphosphate [RHEA:17973]

Pathway: IMP biosynthesis via salvage pathway (purine metabolism) in Dibothriocephalus latus.
